Bacterial cellulose biosynthesis in Wenxinia marina DSM 24838

Class: Glycan metabolism. Proteins placed by automatic annotation (unreviewed entries).

Member: cellulose synthase (UDP-forming) (EC 2.4.1.12). Genes: Wenmar_02203 (A0A0D0Q3P1)
  [(1->4)-beta-D-glucosyl](n) + UDP-alpha-D-glucose = [(1->4)-beta-D-glucosyl](n+1) + UDP + H(+) [RHEA:19929]
Other members. Genes: Wenmar_02204 (A0A0D0NLG3)
